# Thecc1EG041791 targets

Organism: Theobroma cacao
Source: PlantRegMap
Method: promoter scan with the factor's binding motif, no further support

Genes with the motif in their promoter (254):
Thecc1EG038435, Thecc1EG034372, Thecc1EG006534, Thecc1EG011993, Thecc1EG042065, Thecc1EG046979, Thecc1EG021008, Thecc1EG006473, Thecc1EG025338, Thecc1EG001022, Thecc1EG005404, Thecc1EG013966, Thecc1EG025708, Thecc1EG025326, Thecc1EG029842, Thecc1EG035063, Thecc1EG037874, Thecc1EG015465, Thecc1EG023958, Thecc1EG034855, Thecc1EG021808, Thecc1EG030000, Thecc1EG037050, Thecc1EG024199, Thecc1EG021206,
Thecc1EG009531, Thecc1EG036182, Thecc1EG030057, Thecc1EG044748, Thecc1EG001834, Thecc1EG045357, Thecc1EG006785, Thecc1EG015021, Thecc1EG005088, Thecc1EG015365, Thecc1EG033793, Thecc1EG045375, Thecc1EG014838, Thecc1EG042500, Thecc1EG030717, Thecc1EG027212, Thecc1EG024911, Thecc1EG014245, Thecc1EG007578, Thecc1EG046320, Thecc1EG013549, Thecc1EG023320, Thecc1EG034080, Thecc1EG005630, Thecc1EG015466,
Thecc1EG022299, Thecc1EG000338, Thecc1EG035522, Thecc1EG006292, Thecc1EG000558, Thecc1EG025510, Thecc1EG000082, Thecc1EG005091, Thecc1EG045246, Thecc1EG029081, Thecc1EG001824, Thecc1EG029810, Thecc1EG034480, Thecc1EG042529, Thecc1EG011133, Thecc1EG015241, Thecc1EG018571, Thecc1EG035023, Thecc1EG032009, Thecc1EG011448, Thecc1EG020125, Thecc1EG017312, Thecc1EG011303, Thecc1EG000344, Thecc1EG035181,
Thecc1EG021438, Thecc1EG022590, Thecc1EG002050, Thecc1EG020037, Thecc1EG015485, Thecc1EG038210, Thecc1EG004338, Thecc1EG015813, Thecc1EG042829, Thecc1EG005933, Thecc1EG011219, Thecc1EG015118, Thecc1EG004772, Thecc1EG016755, Thecc1EG007391, Thecc1EG030526, Thecc1EG035475, Thecc1EG024179, Thecc1EG034707, Thecc1EG044381, Thecc1EG005629, Thecc1EG026902, Thecc1EG040883, Thecc1EG007712, Thecc1EG017270,
Thecc1EG034981, Thecc1EG012863, Thecc1EG014659, Thecc1EG021312, Thecc1EG037044, Thecc1EG036344, Thecc1EG002125, Thecc1EG009669, Thecc1EG018321, Thecc1EG010594, Thecc1EG020614, Thecc1EG016085, Thecc1EG039824, Thecc1EG027599, Thecc1EG027886, Thecc1EG022070, Thecc1EG004785, Thecc1EG000148, Thecc1EG003988, Thecc1EG005090, Thecc1EG022217, Thecc1EG005819, Thecc1EG042362, Thecc1EG018656, Thecc1EG020368,
Thecc1EG016633, Thecc1EG034885, Thecc1EG010145, Thecc1EG018641, Thecc1EG006548, Thecc1EG006471, Thecc1EG016468, Thecc1EG011447, Thecc1EG024411, Thecc1EG030785, Thecc1EG019207, Thecc1EG021010, Thecc1EG000198, Thecc1EG008557, Thecc1EG019094, Thecc1EG015594, Thecc1EG035039, Thecc1EG028869, Thecc1EG007473, Thecc1EG028832, Thecc1EG000514, Thecc1EG002427, Thecc1EG035714, Thecc1EG001593, Thecc1EG029002,
Thecc1EG017814, Thecc1EG035695, Thecc1EG007108, Thecc1EG029138, Thecc1EG038844, Thecc1EG019142, Thecc1EG005825, Thecc1EG021729, Thecc1EG030946, Thecc1EG033965, Thecc1EG033524, Thecc1EG033266, Thecc1EG001118, Thecc1EG033937, Thecc1EG030074, Thecc1EG033847, Thecc1EG044352, Thecc1EG045364, Thecc1EG045517, Thecc1EG037219, Thecc1EG034370, Thecc1EG034518, Thecc1EG000340, Thecc1EG022233, Thecc1EG005296,
Thecc1EG031796, Thecc1EG022758, Thecc1EG040776, Thecc1EG028027, Thecc1EG024355, Thecc1EG037243, Thecc1EG004235, Thecc1EG006820, Thecc1EG002905, Thecc1EG030077, Thecc1EG005297, Thecc1EG021429, Thecc1EG030948, Thecc1EG041240, Thecc1EG042470, Thecc1EG015217, Thecc1EG041417, Thecc1EG042666, Thecc1EG015168, Thecc1EG030481, Thecc1EG036783, Thecc1EG031104, Thecc1EG003975, Thecc1EG034369, Thecc1EG020990,
Thecc1EG036627, Thecc1EG000876, Thecc1EG017483, Thecc1EG039636, Thecc1EG015384, Thecc1EG029877, Thecc1EG041628, Thecc1EG017297, Thecc1EG027046, Thecc1EG012167, Thecc1EG025492, Thecc1EG037560, Thecc1EG009574, Thecc1EG025651, Thecc1EG005523, Thecc1EG039657, Thecc1EG029109, Thecc1EG025480, Thecc1EG020070, Thecc1EG005139, Thecc1EG005827, Thecc1EG002984, Thecc1EG030560, Thecc1EG028429, Thecc1EG016174,
Thecc1EG006336, Thecc1EG030056, Thecc1EG021235, Thecc1EG043656, Thecc1EG039594, Thecc1EG021306, Thecc1EG030947, Thecc1EG030046, Thecc1EG008687, Thecc1EG003838, Thecc1EG046719, Thecc1EG034351, Thecc1EG008907, Thecc1EG027447, Thecc1EG008644, Thecc1EG028339, Thecc1EG033606, Thecc1EG033113, Thecc1EG006493, Thecc1EG022591, Thecc1EG004643, Thecc1EG002762, Thecc1EG046843, Thecc1EG025366, Thecc1EG037979,
Thecc1EG004086, Thecc1EG020802, Thecc1EG025562, Thecc1EG043365
